A KEGG organism pathway
Organism: Zalophus californianus (California sea lion) (Eukaryotes > Animals > Mammals > Carnivora)
Genes are placed on KEGG's reference pathway by orthology. The organism may not use every step.

Interactions and regulation (reference wiring, genes placed by orthology):
- PTCH1 inhibits SMO.
- SMURF1/SMURF2 activates PTCH1.
- STK36 inhibits SUFU.
- GRK5/GRK4/GRK6 activates SMO by phosphorylation.
- PRKACA/PRKACB activates SMO by phosphorylation.
- CSNK1A1 group (CSNK1A1, CSNK1G1, CSNK1G2, CSNK1G3, 113936171 [CSNK1A], 113921883 [CSNK1E]) activates SMO by phosphorylation.

Genes:
- GSK3B (113918509): glycogen synthase kinase-3 beta isoform X1 [K03083; EC 2.7.11.26]
- 113917386: S-phase kinase-associated protein 1 [K03094]
- 113925388: S-phase kinase-associated protein 1-like [K03094]
- SKP1 (113928408): S-phase kinase-associated protein 1 [K03094]
- 113937446: S-phase kinase-associated protein 1-like [K03094]
- 113938072: S-phase kinase-associated protein 1-like [K03094]
- CUL1 (113910992): cullin-1 [K03347]
- 113914801: LOW QUALITY PROTEIN: F-box\/WD repeat-containing protein 11-like [K03362]
- BTRC (113920925): F-box/WD repeat-containing protein 1A isoform X1 [K03362]
- FBXW11 (113928951): F-box/WD repeat-containing protein 11 isoform X1 [K03362]
- 113911560: E3 ubiquitin-protein ligase RBX1-like [K03868; EC 2.3.2.32]
- RBX1 (113921968): E3 ubiquitin-protein ligase RBX1 isoform X1 [K03868; EC 2.3.2.32]
- CUL3 (113919447): cullin-3 [K03869]
- PRKACA (113916866): cAMP-dependent protein kinase catalytic subunit alpha isoform X1 [K04345; EC 2.7.11.11]
- PRKACB (113931821): LOW QUALITY PROTEIN: cAMP-dependent protein kinase catalytic subunit beta [K04345; EC 2.7.11.11]
- BMP4 (113910450): bone morphogenetic protein 4 isoform X1 [K04662]
- SMURF1 (113932332): E3 ubiquitin-protein ligase SMURF1 isoform X1 [K04678; EC 2.3.2.26]
- SMURF2 (113939397): E3 ubiquitin-protein ligase SMURF2 [K04678; EC 2.3.2.26]
- PTCH1 (113934486): protein patched homolog 1 isoform X1 [K06225]
- SMO (113911818): smoothened homolog isoform X1 [K06226]
- STK36 (113920514): serine/threonine-protein kinase 36 [K06228; EC 2.7.11.1]
- SUFU (113923896): suppressor of fused homolog isoform X1 [K06229]
- GRK5 (113918530): G protein-coupled receptor kinase 5 isoform X1 [K08291; EC 2.7.11.16]
- GRK4 (113924763): G protein-coupled receptor kinase 4 isoform X1 [K08291; EC 2.7.11.16]
- GRK6 (113929061): G protein-coupled receptor kinase 6 isoform X1 [K08291; EC 2.7.11.16]
- CSNK1A1 (113929507): casein kinase I isoform X1 [K08957; EC 2.7.11.1]
- 113936171: casein kinase I [K08957; EC 2.7.11.1]
- CSNK1G1 (113909050): casein kinase I isoform X1 [K08958; EC 2.7.11.1]
- CSNK1G2 (113917732): casein kinase I isoform X1 [K08958; EC 2.7.11.1]
- CSNK1G3 (113928998): casein kinase I isoform X1 [K08958; EC 2.7.11.1]
- 113921883: casein kinase I isoform X1 [K08960; EC 2.7.11.1]
- EN2 (113911601): homeobox protein engrailed [K09319]
- EN1 (113920097): homeobox protein engrailed [K09319]
- SPOPL (113919784): speckle-type POZ protein-like [K10523]
- SPOP (113939724): speckle-type POZ protein [K10523]
- HHAT (113933473): protein-cysteine N-palmitoyltransferase HHAT [K24678; EC 2.3.1.-]
- DISP1 (113932284): protein dispatched 1 [K24680]

The pathway described above: Hedgehog signaling pathway - fly - Zalophus californianus (California sea lion)
KEGG pathway zca04341
Class: Environmental Information Processing > Signal transduction
